Purine catabolism in Edwardsiella tarda FL6 60
Subsystem of AGORA2 Edwardsiella tarda FL6 60, a genome-scale metabolic model of Edwardsiella tarda FL6 60, version 2.01. It holds 12 reactions and 16 genes.

reaction | equation | compartment | EC | gene rule | PMID
5AIZCDC: 5aizc decarboxylase | 5-amino-1-(5-phospho-D-ribosyl)imidazole-4-carboxylate + H+ → 5-amino-1-(5-phospho-D-ribosyl)imidazole + CO2 | cytosol | 4.1.1.21 | 6666666.59001.peg.2541 or 6666666.59001.peg.2540 | -
ADA: Adenosine Deaminase | Adenosine + H2O + H+ → Inosine + Ammonium | cytosol | 3.5.4.4 | 6666666.59001.peg.2827 or 6666666.59001.peg.1597 | -
PUNP5: Purine-Nucleoside Phosphorylase (Inosine) | Inosine + phosphate ⇌ Hypoxanthine + alpha-D-Ribose 1-phosphate | cytosol | 2.4.2.1, 2.4.2.15 | 6666666.59001.peg.2627 or 6666666.59001.peg.452 | -
PUNP6: Purine-Nucleoside Phosphorylase (Deoxyinosine) | Deoxyinosine + phosphate ⇌ 2-Deoxy-D-ribose 1-phosphate + Hypoxanthine | cytosol | 2.4.2.1, 2.4.2.4 | 6666666.59001.peg.2627 or 6666666.59001.peg.452 | -
PUNP2: Purine-Nucleoside Phosphorylase (Deoxyadenosine) | 2-deoxyadenosine + phosphate ⇌ 2-Deoxy-D-ribose 1-phosphate + Adenine | cytosol | 2.4.2.1 | 6666666.59001.peg.2627 or 6666666.59001.peg.452 | -
PUNP4: Purine-Nucleoside Phosphorylase (Deoxyguanosine) | Deoxyguanosine + phosphate ⇌ 2-Deoxy-D-ribose 1-phosphate + Guanine | cytosol | 2.4.2.1, 2.4.2.4 | 6666666.59001.peg.2627 or 6666666.59001.peg.452 | -
GUAD: Guanine Deaminase | Guanine + H2O + H+ → Ammonium + Xanthine | cytosol | 3.5.4.3 | 6666666.59001.peg.2996 or 6666666.59001.peg.815 or 6666666.59001.peg.2037 | -
XPPT: xanthine phosphoribosyltransferase | 5-Phospho-alpha-D-ribose 1-diphosphate + Xanthine → Diphosphate + Xanthosine 5-phosphate | cytosol | 2.4.2.22, 2.4.2.8 | 6666666.59001.peg.626 or 6666666.59001.peg.748 | -
r0502: Xanthine:NAD+ Oxidoreductase | H2O + NAD+ + Xanthine → H+ + NADH + Urate | cytosol | 1.17.1.4 | 6666666.59001.peg.549 and 6666666.59001.peg.550 and 6666666.59001.peg.548 | -
PUNP3: Purine-Nucleoside Phosphorylase (Guanosine) | Guanosine + phosphate ⇌ Guanine + alpha-D-Ribose 1-phosphate | cytosol | 2.4.2.1, 2.4.2.15 | 6666666.59001.peg.2627 or 6666666.59001.peg.452 | -
ADNUC: adenosine hydrolase | Adenosine + H2O → Adenine + D-ribose | cytosol | 3.2.2.8 | 6666666.59001.peg.2478 | -
NTD11: 5-Nucleotidase (IMP) | H2O + IMP → Inosine + phosphate | cytosol | 3.1.3.5, 3.1.3.99 | 6666666.59001.peg.991 | -

Genes: 6666666.59001.peg.2541, 6666666.59001.peg.2540, 6666666.59001.peg.2827, 6666666.59001.peg.1597, 6666666.59001.peg.2478, 6666666.59001.peg.2996, 6666666.59001.peg.815, 6666666.59001.peg.2037, 6666666.59001.peg.991, 6666666.59001.peg.2627, 6666666.59001.peg.452, 6666666.59001.peg.626, 6666666.59001.peg.748, 6666666.59001.peg.549, 6666666.59001.peg.550, 6666666.59001.peg.548